Aminobenzoate degradation - Erythrobacter mangrovi
KEGG pathway emv00627
Organism: Erythrobacter mangrovi (Prokaryotes > Bacteria > Alphaproteobacteria > Erythrobacter)
The steps and any description are KEGG's general ones. This genome's genes are matched to them by orthology.
Only part of this genome's gene assignments is listed here.
Class: Metabolism > Xenobiotics biodegradation and metabolism

Reactions
Crotonoyl-CoA => (S)-3-Hydroxybutanoyl-CoA. (S)-3-Hydroxybutanoyl-CoA <=> Crotonoyl-CoA + H2O (R03026, EC 4.2.1.17). Catalysed by enoyl-CoA hydratase: HQR01_12600.
Thiobenzamide => Thiobenzamide S-oxide. Thiobenzamide + Oxygen + NADPH + H+ <=> Thiobenzamide S-oxide + NADP+ + H2O (R07836, EC 1.14.13.-). Catalysed by monooxygenase: HQR01_12300.
Thiobenzamide S-oxide => Thiobenzamide S,S-dioxide. Thiobenzamide S-oxide + NADPH + H+ + Oxygen <=> Thiobenzamide S,S-dioxide + NADP+ + H2O (R07837, EC 1.14.13.-). Catalysed by monooxygenase: HQR01_12300.
Benzonitrile => Benzoate. Benzonitrile + 2 H2O <=> Benzoate + Ammonia (R05591, EC 3.5.5.1). Catalysed by nitrilase: HQR01_04175, HQR01_10800.
Benzamide => Benzoate. Benzamide + H2O <=> Benzoate + Ammonia (R05590, EC 3.5.1.4). Catalysed by amidase: HQR01_02055, HQR01_10630, HQR01_11370.
